Nicotinate and nicotinamide metabolism - Colletotrichum lupini
KEGG pathway clup00760
Organism: Colletotrichum lupini (Eukaryotes > Fungi > Ascomycetes > Sordariomycetes)
Genes are placed on KEGG's reference pathway by orthology. The organism may not use every step.
Only part of this genome's gene assignments is listed here.
Class: Metabolism > Metabolism of cofactors and vitamins

[Reactions]
  Nicotinate D-ribonucleotide <=> Deamino-NAD+. ATP + Nicotinate D-ribonucleotide <=> Diphosphate + Deamino-NAD+ (R03005, EC 2.7.7.1). Catalysed by nicotinamide-nucleotide adenylyltransferase: CLUP02_02130.
  Deamino-NAD+ => NAD+. ATP + Deamino-NAD+ + L-Glutamine + H2O <=> AMP + Diphosphate + NAD+ + L-Glutamate (R00257, EC 6.3.5.1). Catalysed by NAD+ synthase (glutamine-hydrolysing): CLUP02_05780, CLUP02_16616.
  Succinate semialdehyde => Succinate. Succinate semialdehyde + NAD+ + H2O <=> Succinate + NADH + H+ (R00713, EC 1.2.1.16). Catalysed by succinate-semialdehyde dehydrogenase / glutarate-semialdehyde dehydrogenase: CLUP02_02157, CLUP02_04925, CLUP02_05056, CLUP02_13476.
  Succinate semialdehyde => Succinate. Succinate semialdehyde + NADP+ + H2O <=> Succinate + NADPH + H+ (R00714, EC 1.2.1.16, 1.2.1.79). Catalysed by succinate-semialdehyde dehydrogenase / glutarate-semialdehyde dehydrogenase: CLUP02_02157, CLUP02_04925, CLUP02_05056, CLUP02_13476.
  Nicotinate D-ribonucleotide <=> Nicotinate. Nicotinate D-ribonucleotide + Diphosphate + ADP + Orthophosphate <=> Nicotinate + 5-Phospho-alpha-D-ribose 1-diphosphate + ATP + H2O + H+ (R01724, EC 6.3.4.21). Catalysed by nicotinate phosphoribosyltransferase: CLUP02_14078.
  Nicotinate D-ribonucleotide => Nicotinate D-ribonucleoside. Nicotinate D-ribonucleotide + H2O <=> Nicotinate D-ribonucleoside + Orthophosphate (R03346, EC 3.1.3.-). Catalysed by IMP and pyridine-specific 5'-nucleotidase: CLUP02_14713.
  Nicotinate D-ribonucleoside => Nicotinate D-ribonucleotide. Nicotinate D-ribonucleotide + ADP <=> Nicotinate D-ribonucleoside + ATP (R03347, EC 2.7.1.173). Catalysed by nicotinamide/nicotinate riboside kinase: CLUP02_01170.
  Nicotinate D-ribonucleoside => Nicotinate. Nicotinate D-ribonucleoside + H2O <=> Nicotinate + D-Ribose (R10046, EC 3.2.2.3). Catalysed by uridine nucleosidase: CLUP02_05632.
  Deamino-NAD+ => Nicotinate D-ribonucleotide. Deamino-NAD+ + H2O <=> AMP + Nicotinate D-ribonucleotide (R03004, EC 3.6.1.22). Catalysed by NAD+ diphosphatase: CLUP02_03321.
  NAD+ => Nicotinamide D-ribonucleotide. NAD+ + H2O <=> AMP + Nicotinamide D-ribonucleotide (R00103, EC 3.6.1.22). Catalysed by NAD+ diphosphatase: CLUP02_03321.
  Nicotinamide D-ribonucleotide <=> NAD+. ATP + Nicotinamide D-ribonucleotide <=> Diphosphate + NAD+ (R00137, EC 2.7.7.1). Catalysed by nicotinamide-nucleotide adenylyltransferase: CLUP02_02130.
  NAD+ => NADP+. ATP + NAD+ <=> ADP + NADP+ (R00104, EC 2.7.1.23). Catalysed by NAD+ kinase: CLUP02_06162, CLUP02_08227.
  NAD+ => Nicotinamide. NAD+ + Histone N6-acetyl-L-lysine + H2O <=> Nicotinamide + Histone-L-lysine + O-Acetyl-ADP-ribose + H+ (R10633, EC 2.3.1.286). Catalysed by NAD-dependent protein deacetylase SIR2: CLUP02_12416; NAD-dependent protein deacetylase/lipoamidase sirtuin 4: CLUP02_03333; NAD-dependent protein deacetylase sirtuin 5: CLUP02_16426; NAD-dependent protein deacetylase sirtuin 7: CLUP02_11781.
  NAD+ => Nicotinamide. NAD+ + Protein N6-acetyl-L-lysine + H2O <=> Nicotinamide + Protein lysine + O-Acetyl-ADP-ribose + H+ (R10634, EC 2.3.1.286). Catalysed by NAD-dependent protein deacetylase SIR2: CLUP02_12416; NAD-dependent protein deacetylase/lipoamidase sirtuin 4: CLUP02_03333; NAD-dependent protein deacetylase sirtuin 5: CLUP02_16426; NAD-dependent protein deacetylase sirtuin 7: CLUP02_11781.
  NAD+ <=> NADP+. NADPH + NAD+ + H+ <=> NADP+ + NADH + H+ (R13176, EC 7.1.1.1). Catalysed by proton-translocating NAD(P)+ transhydrogenase: CLUP02_07795.
  Nicotinamide D-ribonucleotide => Nicotinamide-beta-riboside. Nicotinamide D-ribonucleotide + H2O <=> Nicotinamide-beta-riboside + Orthophosphate (R02323, EC 3.1.3.-). Catalysed by IMP and pyridine-specific 5'-nucleotidase: CLUP02_14713.
  Nicotinamide-beta-riboside => Nicotinamide. Nicotinamide-beta-riboside + H2O <=> Nicotinamide + D-Ribose (R01273, EC 3.2.2.3). Catalysed by uridine nucleosidase: CLUP02_05632.
  Nicotinamide-beta-riboside => Nicotinamide D-ribonucleotide. ATP + Nicotinamide-beta-riboside <=> ADP + Nicotinamide D-ribonucleotide (R02324, EC 2.7.1.22). Catalysed by nicotinamide/nicotinate riboside kinase: CLUP02_01170.
